Organism: Marchantia polymorpha. Proteins placed by automatic annotation (unreviewed entries).

Sub-pathway: AMP from adenine
Step 1 of 1: adenine phosphoribosyltransferase (EC 2.4.2.7). Genes: MARPO_0100s0027 (A0A2R6WEP5)
  AMP + diphosphate = 5-phospho-alpha-D-ribose 1-diphosphate + adenine [RHEA:16609]

Sub-pathway: AMP from adenosine
Step 1 of 1: adenosine kinase (EC 2.7.1.20). Genes: MARPO_0036s0103 (A0A2R6X4U2)
  adenosine + ATP = AMP + ADP + H(+) [RHEA:20824]

Pathway: AMP biosynthesis via salvage pathway (purine metabolism) in Marchantia polymorpha.
